Organism: Utricularia gibba
Source: MapMan bin assignment (PLAZA 5.0)

Genes assigned to this bin (3):
- unitig_22.g6112
- unitig_92.g28201
- unitig_37.g12036

MapMan bin: Amino acid metabolism > biosynthesis > serine family > glycine > serine hydroxymethyltransferase (SHM)
Identifier: 4.1.4.3.1
Parent bin: Amino acid metabolism > biosynthesis > serine family > glycine
